Organism: Aegilops tauschii
Source: MapMan bin assignment (PLAZA 5.0)

Genes assigned to this bin (4):
AET6Gv20383000, AET5Gv20534600, AET5Gv20534700, AET4Gv20049000

MapMan bin: Clade-specific metabolism > Brassicaceae > glucosinolate biosynthesis > gamma-glutamyl peptidase
Identifier: 30.1.1.7
Parent bin: Clade-specific metabolism > Brassicaceae > glucosinolate biosynthesis
